MapMan bin: Solute transport > channels > calcium-dependent anion channel (Ca-ClC)
Species: Aquilegia oxysepala
Database: MapMan bin assignment (PLAZA 5.0)
Identifier: 24.3.14
Parent bin: Solute transport > channels

Genes assigned to this bin (1):
- Aqoxy7G03983
